Hormone signaling, transport, and metabolism

Organism: Salvia hispanica
Source: Plant Reactome R-SHI-2744341

Inferred computationally, by protein orthology, from the curated rice pathway; names of forms and residue numbers follow that pathway's proteins.

Part of: Metabolism and regulation
Contains the pathways:
- Strigolactone biosynthesis (followed by: Strigolactone signaling)
- Strigolactone signaling
- IAA biosynthesis I
- IAA biosynthesis II
- IAA biosynthesis VI (via indole-3-acetamide)
- Brassinosteroid biosynthesis II
- Trans-zeatin biosynthesis
- Cytokinins 7-N-glucoside biosynthesis
- Cytokinins 9-N-glucoside biosynthesis
- Cytokinins-O-glucoside biosynthesis
- Jasmonic acid biosynthesis
- Jasmonic acid signaling
- GA12 biosynthesis
- Gibberellin biosynthesis I (non C-3, non C-13 hydroxylation)
- Gibberellin biosynthesis II (early C-3 hydroxylation)
- Gibberellin biosynthesis III (early C-13 hydroxylation)
- ABA biosynthesis and mediated signaling
- Abscisic acid homeostasis
- Ethylene biosynthesis and signaling
- Brassinosteroid signaling
- Gibberellin signaling
- Salicylic acid signaling
- Auxin signalling
- Auxin transport

Participating genes (sub-pathways included) (201): g10168, g10604, g10629, g10684, g10711, g10771, g10787, g11021, g11426, g11521, g12470, g12489, g12495, g12693, g12702, g13032, g13170, g13627, g13828, g14235, g14243, g14260, g14405, g14408, g14552, g14568, g15017, g15018, g15019, g15373, g15569, g16483, g17345, g17376, g17642, g17671, g17906, g18273, g18499, g18500, g18503, g18513, g18551, g18568, g18616, g18893, g19189, g19343, g19434, g19451, g19639, g20192, g20943, g21379, g21550, g21584, g21881, g22107, g22664, g23091, g23154, g23948, g24238, g24332, g24395, g24621, g24933, g25303, g25690, g26014, g26018, g26045, g26161, g26298, g26360, g26724, g26730, g26900, g26966, g27074, g27433, g27464, g27691, g27739, g27769, g27891, g28352, g28504, g28642, g29397, g29586, g30177, g30356, g30813, g31383, g32064, g32178, g32222, g32289, g32407, g32504, g32773, g32788, g32929, g33655, g33673, g33766, g33876, g33990, g34043, g34549, g34693, g34731, g35550, g35655, g35706, g35724, g35772, g35821, g36695, g37227, g37822, g38169, g38262, g38399, g38576, g38821, g39132, g39983, g39991, g40004, g40289, g40632, g40839, g41047, g41439, g41496, g41742, g41834, g41900, g41926, g42040, g42431, g42472, g42653, g42683, g43144, g43526, g43549, g44167, g44196, g44637, g44764, g44913, g45106, g45382, g45397, g45770, g45876, g45976, g46505, g46579, g46590, g46803, g46810, g47550, g47553, g47799, g47975, g48152, g48190, g48241, g4894, g4895, g4941, g5065, g5091, g5560, g5614, g5772, g5992, g6180, g6415, g6521, g6808, g6815, g6830, g6962, g7107, g7179, g7196, g7401, g7450, g7985, g8004, g8243, g8446, g8548, g8792, g9613, g9619